Cell wall organisation > cellulose > cellulose-hemicellulose network assembly > regulatory protein (CTL)
Vaccinium macrocarpon, MapMan bin assignment (PLAZA 5.0)

Identifier: 21.1.2.1
Parent bin: Cell wall organisation > cellulose > cellulose-hemicellulose network assembly

Genes assigned to this bin (1):
- vmacro15640
